Pathway: Citrate cycle (TCA cycle) - Streptomyces yangpuensis
KEGG pathway syan00020
Organism: Streptomyces yangpuensis (Prokaryotes > Bacteria > Actinomycetota > Streptomyces)
Projected from a reference pathway through KEGG orthologs, so not all of it need apply to this organism.
Class: Metabolism > Carbohydrate metabolism

[Citrate cycle (TCA cycle, Krebs cycle) (module M00009, complete in this genome)]
Step 1: Acetyl-CoA + Oxaloacetate <=> Citrate. Citrate + CoA <=> Acetyl-CoA + H2O + Oxaloacetate (R00351, EC 2.3.3.1). Catalysed by citrate synthase: NRK68_12215, NRK68_14890, NRK68_25700, NRK68_25705.
Step 2: Citrate <=> Isocitrate. Citrate <=> cis-Aconitate + H2O (R01325, EC 4.2.1.3). Catalysed by aconitate hydratase A / 2-methylisocitrate dehydratase: acnA (NRK68_26620). Then: Isocitrate <=> cis-Aconitate + H2O (R01900, EC 4.2.1.3). Catalysed by aconitate hydratase A / 2-methylisocitrate dehydratase: acnA. Alternatively: Citrate <=> Isocitrate (R01324, EC 4.2.1.3). Catalysed by aconitate hydratase A / 2-methylisocitrate dehydratase: acnA.
Step 3: Isocitrate => 2-Oxoglutarate. Isocitrate + NADP+ <=> Oxalosuccinate + NADPH + H+ (R01899, EC 1.1.1.42). Catalysed by isocitrate dehydrogenase: NRK68_29000. Then: Oxalosuccinate <=> 2-Oxoglutarate + CO2 (R00268, EC 1.1.1.42). Catalysed by isocitrate dehydrogenase: NRK68_29000. Alternatively: Isocitrate + NADP+ <=> 2-Oxoglutarate + CO2 + NADPH + H+ (R00267, EC 1.1.1.42). Catalysed by isocitrate dehydrogenase: NRK68_29000.
Step 4: 2-Oxoglutarate + Enzyme N6-(lipoyl)lysine => [Dihydrolipoyllysine-residue succinyltransferase] S-succinyldihydrolipoyllysine. 2-Oxoglutarate + Thiamin diphosphate <=> 3-Carboxy-1-hydroxypropyl-ThPP + CO2 (R00621, EC 1.2.4.2). Catalysed by multifunctional 2-oxoglutarate metabolism enzyme: NRK68_23105. Then: 3-Carboxy-1-hydroxypropyl-ThPP + Enzyme N6-(lipoyl)lysine <=> [Dihydrolipoyllysine-residue succinyltransferase] S-succinyldihydrolipoyllysine + Thiamin diphosphate (R03316, EC 1.2.4.2). Catalysed by multifunctional 2-oxoglutarate metabolism enzyme: NRK68_23105. Alternatively: 2-Oxoglutarate + Enzyme N6-(lipoyl)lysine <=> [Dihydrolipoyllysine-residue succinyltransferase] S-succinyldihydrolipoyllysine + CO2 (R01700, EC 1.2.4.2). Catalysed by multifunctional 2-oxoglutarate metabolism enzyme: NRK68_23105.
Step 5: [Dihydrolipoyllysine-residue succinyltransferase] S-succinyldihydrolipoyllysine <=> Succinyl-CoA + Enzyme N6-(dihydrolipoyl)lysine. Succinyl-CoA + Enzyme N6-(dihydrolipoyl)lysine <=> CoA + [Dihydrolipoyllysine-residue succinyltransferase] S-succinyldihydrolipoyllysine (R02570, EC 2.3.1.61). Catalysed by multifunctional 2-oxoglutarate metabolism enzyme: NRK68_23105.
Step 6: Enzyme N6-(dihydrolipoyl)lysine <=> Enzyme N6-(lipoyl)lysine. Enzyme N6-(dihydrolipoyl)lysine + NAD+ <=> Enzyme N6-(lipoyl)lysine + NADH + H+ (R07618, EC 1.8.1.4). Catalysed by dihydrolipoyl dehydrogenase: lpdA (NRK68_09935).
* Alternative to steps 4-5: 2-Oxoglutarate <=> Succinyl-CoA. 2 Reduced ferredoxin + Succinyl-CoA + CO2 + 2 H+ <=> 2 Oxidized ferredoxin + 2-Oxoglutarate + CoA (R01197, EC 1.2.7.11, 1.2.7.3). Catalysed by 2-oxoglutarate/2-oxoacid ferredoxin oxidoreductase subunit alpha: NRK68_19860; 2-oxoglutarate/2-oxoacid ferredoxin oxidoreductase subunit beta: NRK68_19855.
Step 7: Succinyl-CoA <=> Succinate. ATP + Succinate + CoA <=> ADP + Orthophosphate + Succinyl-CoA (R00405, EC 6.2.1.5). Catalysed by succinyl-CoA synthetase alpha subunit: sucD (NRK68_20700); succinyl-CoA synthetase beta subunit: sucC (NRK68_20695).
Step 8: Succinate <=> Fumarate. Quinone + Succinate <=> Hydroquinone + Fumarate (R02164, EC 1.3.5.1). Catalysed by succinate dehydrogenase flavoprotein subunit: sdhA (NRK68_20880), NRK68_22180, NRK68_29975; succinate dehydrogenase iron-sulfur subunit: NRK68_20875, NRK68_22175, NRK68_29980; succinate dehydrogenase cytochrome b subunit: sdhC (NRK68_20890), NRK68_29970; succinate dehydrogenase membrane anchor subunit: NRK68_20885.
Step 9: Fumarate <=> (S)-Malate. (S)-Malate <=> Fumarate + H2O (R01082, EC 4.2.1.2). Catalysed by fumarate hydratase, class I: NRK68_21760; fumarate hydratase, class II: NRK68_21735.
Step 10: (S)-Malate <=> Oxaloacetate. (S)-Malate + NAD+ <=> Oxaloacetate + NADH + H+ (R00342, EC 1.1.1.37). Catalysed by malate dehydrogenase: NRK68_20745.

[Pyruvate oxidation, pyruvate => acetyl-CoA (module M00307, complete in this genome)]
Step 1: Pyruvate + Thiamin diphosphate => 2-(alpha-Hydroxyethyl)thiamine diphosphate. Pyruvate + Thiamin diphosphate <=> 2-(alpha-Hydroxyethyl)thiamine diphosphate + CO2 (R00014, EC 1.2.4.1). Catalysed by pyruvate dehydrogenase E1 component subunit alpha: pdhA (NRK68_01765); pyruvate dehydrogenase E1 component subunit beta: NRK68_01770; pyruvate dehydrogenase E1 component: aceE (NRK68_09950), aceE (NRK68_10870).
Step 2: 2-(alpha-Hydroxyethyl)thiamine diphosphate + Enzyme N6-(lipoyl)lysine <=> [Dihydrolipoyllysine-residue acetyltransferase] S-acetyldihydrolipoyllysine + Thiamin diphosphate (R03270, EC 1.2.4.1). Catalysed by pyruvate dehydrogenase E1 component subunit alpha: pdhA; pyruvate dehydrogenase E1 component subunit beta: NRK68_01770; pyruvate dehydrogenase E1 component: aceE.
Step 3: [Dihydrolipoyllysine-residue acetyltransferase] S-acetyldihydrolipoyllysine <=> Acetyl-CoA + Enzyme N6-(dihydrolipoyl)lysine. Acetyl-CoA + Enzyme N6-(dihydrolipoyl)lysine <=> CoA + [Dihydrolipoyllysine-residue acetyltransferase] S-acetyldihydrolipoyllysine (R02569, EC 2.3.1.12). Catalysed by pyruvate dehydrogenase E2 component (dihydrolipoyllysine-residue acetyltransferase): NRK68_01775, sucB (NRK68_09940).
* Alternative to steps 1-3: Pyruvate => Acetyl-CoA. Pyruvate + CoA + NAD+ <=> Acetyl-CoA + CO2 + NADH + H+ (R00209, EC 1.2.1.104). Catalysed by pyruvate dehydrogenase E1 component subunit alpha: pdhA; pyruvate dehydrogenase E1 component subunit beta: NRK68_01770; pyruvate dehydrogenase E1 component: aceE; dihydrolipoyl dehydrogenase: lpdA; pyruvate dehydrogenase E2 component (dihydrolipoyllysine-residue acetyltransferase): NRK68_01775, sucB. Alternatively: 2 Reduced ferredoxin + Acetyl-CoA + CO2 + 2 H+ <=> 2 Oxidized ferredoxin + Pyruvate + CoA (R01196, EC 1.2.7.11). Catalysed by 2-oxoglutarate/2-oxoacid ferredoxin oxidoreductase subunit alpha: NRK68_19860; 2-oxoglutarate/2-oxoacid ferredoxin oxidoreductase subunit beta: NRK68_19855.
Step 4: Enzyme N6-(dihydrolipoyl)lysine <=> Enzyme N6-(lipoyl)lysine. Reaction R07618 (lpdA), as in step 6 of module M00009.

[Further reactions]
* Oxaloacetate => Phosphoenolpyruvate. GTP + Oxaloacetate <=> GDP + Phosphoenolpyruvate + CO2 (R00431, EC 4.1.1.32). Catalysed by phosphoenolpyruvate carboxykinase (GTP): NRK68_21350.
* Oxaloacetate => Phosphoenolpyruvate. ITP + Oxaloacetate <=> IDP + Phosphoenolpyruvate + CO2 (R00726, EC 4.1.1.32). Catalysed by phosphoenolpyruvate carboxykinase (GTP): NRK68_21350.

[Modules complete in this genome]
* Citrate cycle, first carbon oxidation, oxaloacetate => 2-oxoglutarate (M00010)
* Citrate cycle, second carbon oxidation, 2-oxoglutarate => oxaloacetate (M00011)
* Gluconeogenesis, oxaloacetate => fructose-6P (M00003)
* Citrate cycle (TCA cycle, Krebs cycle) (M00009)
* Pyruvate oxidation, pyruvate => acetyl-CoA (M00307)
